MapMan bin: Vesicle trafficking > post-Golgi trafficking > target membrane fusion > membrane fusion complexes > non-SNARE-type phytolongin
Species: Beta vulgaris
Database: MapMan bin assignment (PLAZA 5.0)
Identifier: 22.3.5.1.6
Parent bin: Vesicle trafficking > post-Golgi trafficking > target membrane fusion > membrane fusion complexes

Genes assigned to this bin (1):
- EL10Ac3g05273
